Organism: Desulfomicrobium baculatum DSM 4028. Proteins placed by automatic annotation (unreviewed entries).

Sub-pathway: FMN from riboflavin (ATP route)
Step 1 of 1: riboflavin kinase (EC 2.7.1.26); FAD synthase (EC 2.7.7.2). Genes: Dbac_2972 (C7LV43)
  riboflavin + ATP = FMN + ADP + H(+) [RHEA:14357]
  FMN + ATP + H(+) = FAD + diphosphate [RHEA:17237]

Pathway: FMN biosynthesis (cofactor biosynthesis) in Desulfomicrobium baculatum DSM 4028.
